# Lipoic acid metabolism - Micropterus salmoides (largemouth bass)
KEGG pathway msam00785
Organism: Micropterus salmoides (largemouth bass) (Eukaryotes > Animals > Fishes > other Teleostei)
Genes are placed on KEGG's reference pathway by orthology. The organism may not use every step.
Class: Metabolism > Metabolism of cofactors and vitamins

[Pyruvate oxidation, pyruvate => acetyl-CoA (module M00307, complete in this genome)]
Step 1: Pyruvate + Thiamin diphosphate => 2-(alpha-Hydroxyethyl)thiamine diphosphate. Pyruvate + Thiamin diphosphate <=> 2-(alpha-Hydroxyethyl)thiamine diphosphate + CO2 (R00014, EC 1.2.4.1). Catalysed by pyruvate dehydrogenase E1 component subunit alpha: pdha1a (119895065), 119895471; pyruvate dehydrogenase E1 component subunit beta: pdhb (119886400).
Step 2: 2-(alpha-Hydroxyethyl)thiamine diphosphate + Enzyme N6-(lipoyl)lysine <=> [Dihydrolipoyllysine-residue acetyltransferase] S-acetyldihydrolipoyllysine + Thiamin diphosphate (R03270, EC 1.2.4.1). Catalysed by pyruvate dehydrogenase E1 component subunit alpha: pdha1a, 119895471; pyruvate dehydrogenase E1 component subunit beta: pdhb.
Step 3: [Dihydrolipoyllysine-residue acetyltransferase] S-acetyldihydrolipoyllysine => Acetyl-CoA + Enzyme N6-(dihydrolipoyl)lysine. Acetyl-CoA + Enzyme N6-(dihydrolipoyl)lysine <=> CoA + [Dihydrolipoyllysine-residue acetyltransferase] S-acetyldihydrolipoyllysine (R02569, EC 2.3.1.12). Catalysed by pyruvate dehydrogenase E2 component (dihydrolipoyllysine-residue acetyltransferase): dlat (119896088).
Alternative to steps 1-3: Pyruvate => Acetyl-CoA. Pyruvate + CoA + NAD+ <=> Acetyl-CoA + CO2 + NADH + H+ (R00209, EC 1.2.1.104). Catalysed by pyruvate dehydrogenase E1 component subunit alpha: pdha1a, 119895471; pyruvate dehydrogenase E1 component subunit beta: pdhb; dihydrolipoyl dehydrogenase: dldh (119893559); pyruvate dehydrogenase E2 component (dihydrolipoyllysine-residue acetyltransferase): dlat.
Step 4: Enzyme N6-(dihydrolipoyl)lysine <=> Enzyme N6-(lipoyl)lysine. Enzyme N6-(dihydrolipoyl)lysine + NAD+ <=> Enzyme N6-(lipoyl)lysine + NADH + H+ (R07618, EC 1.8.1.4). Catalysed by dihydrolipoyl dehydrogenase: dldh.

[Glycine cleavage system (module M00621, complete in this genome)]
Step 1: Glycine + Lipoylprotein <=> [Protein]-S8-aminomethyldihydrolipoyllysine + CO2 (R03425, EC 1.4.4.2). Catalysed by glycine cleavage system P protein (glycine dehydrogenase): gldc (119891935).
Step 2: [Protein]-S8-aminomethyldihydrolipoyllysine + Tetrahydrofolate <=> Dihydrolipoylprotein + 5,10-Methylenetetrahydrofolate + Ammonia (R04125, EC 2.1.2.10). Catalysed by glycine cleavage system T protein (aminomethyltransferase): amt (119905716).
Step 3: Dihydrolipoylprotein <=> Lipoylprotein. Dihydrolipoylprotein + NAD+ <=> Lipoylprotein + NADH + H+ (R03815, EC 1.8.1.4). Catalysed by dihydrolipoyl dehydrogenase: dldh.
Step 4: From the substrate of step 2: Glycine + Tetrahydrofolate => Ammonia + 5,10-Methylenetetrahydrofolate. Glycine + Tetrahydrofolate + NAD+ <=> 5,10-Methylenetetrahydrofolate + Ammonia + CO2 + NADH + H+ (R01221, EC 1.4.1.27). Catalysed by glycine cleavage system P protein (glycine dehydrogenase): gldc; dihydrolipoyl dehydrogenase: dldh; glycine cleavage system T protein (aminomethyltransferase): amt; glycine cleavage system H protein: gcshb (119890539), 119893128.

[Lipoic acid biosynthesis, animals and bacteria, octanoyl-ACP => dihydrolipoyl-H => dihydrolipoyl-E2 (module M00883, complete in this genome)]
Step 1: Octanoyl-[acp] => [Glycine cleavage system H]-N6-octanoyl-L-lysine. Octanoyl-[acp] + Glycine cleavage system H <=> [Glycine cleavage system H]-N6-octanoyl-L-lysine + Acyl-carrier protein (R12428, EC 2.3.1.181). Catalysed by lipoyl(octanoyl) transferase 2: lipt2 (119882671).
Step 2: [Glycine cleavage system H]-N6-octanoyl-L-lysine => Dihydrolipoylprotein. [Glycine cleavage system H]-N6-octanoyl-L-lysine + [Fe-S] cluster scaffold protein carrying a [4Fe-4S]2+ cluster + 2 S-Adenosyl-L-methionine + 2 Reduced [2Fe-2S] ferredoxin + 8 H+ <=> Dihydrolipoylprotein + [Fe-S] cluster scaffold protein + 2 Hydrogen sulfide + 4 Fe2+ + 2 L-Methionine + 2 5'-Deoxyadenosine + 2 Oxidized [2Fe-2S] ferredoxin (R12424, EC 2.8.1.8). Catalysed by lipoyl synthase: lias (119899075).
Step 3: Dihydrolipoylprotein => Enzyme N6-(dihydrolipoyl)lysine. Dihydrolipoylprotein + Lipoyl-carrier protein E2 <=> Glycine cleavage system H + Enzyme N6-(dihydrolipoyl)lysine (R12432, EC 2.3.1.204). Catalysed by lipoyltransferase 1: lipt1 (119908658).

[Lipoic acid biosynthesis, plants and bacteria, octanoyl-ACP => dihydrolipoyl-E2/H (module M00881, partly present)]
Step 1: Octanoyl-[acp] => [Lipoyl-carrier protein E2]-N6-octanoyl-L-lysine. Octanoyl-[acp] + Lipoyl-carrier protein E2 <=> [Lipoyl-carrier protein E2]-N6-octanoyl-L-lysine + Acyl-carrier protein (R12427, EC 2.3.1.181). Catalysed by lipoyltransferase 1: lipt1.
Step 2: [Lipoyl-carrier protein E2]-N6-octanoyl-L-lysine => Enzyme N6-(dihydrolipoyl)lysine. [Lipoyl-carrier protein E2]-N6-octanoyl-L-lysine + [Fe-S] cluster scaffold protein carrying a [4Fe-4S]2+ cluster + 2 S-Adenosyl-L-methionine + 2 Reduced [2Fe-2S] ferredoxin + 8 H+ <=> Enzyme N6-(dihydrolipoyl)lysine + [Fe-S] cluster scaffold protein + 2 Hydrogen sulfide + 4 Fe2+ + 2 L-Methionine + 2 5'-Deoxyadenosine + 2 Oxidized [2Fe-2S] ferredoxin (R12423, EC 2.8.1.8). Catalysed by lipoyl synthase: lias.
Step 3: From the substrate of step 1: Octanoyl-[acp] => [Glycine cleavage system H]-N6-octanoyl-L-lysine. Reaction R12428 (lipt2), as in step 1 of module M00883.
Step 4: [Glycine cleavage system H]-N6-octanoyl-L-lysine => Dihydrolipoylprotein. Reaction R12424 (lias), as in step 2 of module M00883.

[Further reactions]
Links Enzyme N6-(dihydrolipoyl)lysine + 2-Methylpropanoyl-CoA and [Dihydrolipoyllysine-residue (2-methylpropanoyl)transferase] S-(2-methylpropanoyl)dihydrolipoyllysine. 2-Methylpropanoyl-CoA + Enzyme N6-(dihydrolipoyl)lysine <=> CoA + [Dihydrolipoyllysine-residue (2-methylpropanoyl)transferase] S-(2-methylpropanoyl)dihydrolipoyllysine (R02662, EC 2.3.1.168). Catalysed by 2-oxoisovalerate dehydrogenase E2 component (dihydrolipoyl transacylase): dbt (119888333).
Links Enzyme N6-(dihydrolipoyl)lysine + (S)-2-Methylbutanoyl-CoA and [Dihydrolipoyllysine-residue (2-methylpropanoyl)transferase] S-(2-methylbutanoyl)dihydrolipoyllysine. (S)-2-Methylbutanoyl-CoA + Enzyme N6-(dihydrolipoyl)lysine <=> CoA + [Dihydrolipoyllysine-residue (2-methylpropanoyl)transferase] S-(2-methylbutanoyl)dihydrolipoyllysine (R03174, EC 2.3.1.168). Catalysed by 2-oxoisovalerate dehydrogenase E2 component (dihydrolipoyl transacylase): dbt.
Links Enzyme N6-(dihydrolipoyl)lysine + 3-Methylbutanoyl-CoA and [Dihydrolipoyllysine-residue (2-methylpropanoyl)transferase] S-(3-methylbutanoyl)dihydrolipoyllysine. 3-Methylbutanoyl-CoA + Enzyme N6-(dihydrolipoyl)lysine <=> CoA + [Dihydrolipoyllysine-residue (2-methylpropanoyl)transferase] S-(3-methylbutanoyl)dihydrolipoyllysine (R04097, EC 2.3.1.168). Catalysed by 2-oxoisovalerate dehydrogenase E2 component (dihydrolipoyl transacylase): dbt.
2-Oxoglutarate + Thiamin diphosphate => 3-Carboxy-1-hydroxypropyl-ThPP. 2-Oxoglutarate + Thiamin diphosphate <=> 3-Carboxy-1-hydroxypropyl-ThPP + CO2 (R00621, EC 1.2.4.2). Catalysed by 2-oxoglutarate dehydrogenase E1 component: ogdha (119891529), ogdhb (119914365), ogdhl (119916929).
3-Carboxy-1-hydroxypropyl-ThPP + Enzyme N6-(lipoyl)lysine <=> [Dihydrolipoyllysine-residue succinyltransferase] S-succinyldihydrolipoyllysine + Thiamin diphosphate (R03316, EC 1.2.4.2). Catalysed by 2-oxoglutarate dehydrogenase E1 component: ogdha, ogdhb, ogdhl.
Links Thiamin diphosphate + 3-Methyl-2-oxobutanoic acid and 2-Methyl-1-hydroxypropyl-ThPP. 3-Methyl-2-oxobutanoic acid + Thiamin diphosphate <=> 2-Methyl-1-hydroxypropyl-ThPP + CO2 (R07599, EC 1.2.4.4). Catalysed by 2-oxoisovalerate dehydrogenase E1 component subunit alpha: bckdha (119882743); 2-oxoisovalerate dehydrogenase E1 component subunit beta: bckdhb (119898013).
Links 2-Methyl-1-hydroxypropyl-ThPP + Enzyme N6-(lipoyl)lysine and Thiamin diphosphate + [Dihydrolipoyllysine-residue (2-methylpropanoyl)transferase] S-(2-methylpropanoyl)dihydrolipoyllysine. 2-Methyl-1-hydroxypropyl-ThPP + Enzyme N6-(lipoyl)lysine <=> [Dihydrolipoyllysine-residue (2-methylpropanoyl)transferase] S-(2-methylpropanoyl)dihydrolipoyllysine + Thiamin diphosphate (R07600, EC 1.2.4.4). Catalysed by 2-oxoisovalerate dehydrogenase E1 component subunit alpha: bckdha; 2-oxoisovalerate dehydrogenase E1 component subunit beta: bckdhb.
Links Thiamin diphosphate + 4-Methyl-2-oxopentanoate and 3-Methyl-1-hydroxybutyl-ThPP. 4-Methyl-2-oxopentanoate + Thiamin diphosphate <=> 3-Methyl-1-hydroxybutyl-ThPP + CO2 (R07601, EC 1.2.4.4). Catalysed by 2-oxoisovalerate dehydrogenase E1 component subunit alpha: bckdha; 2-oxoisovalerate dehydrogenase E1 component subunit beta: bckdhb.
Links 3-Methyl-1-hydroxybutyl-ThPP + Enzyme N6-(lipoyl)lysine and Thiamin diphosphate + [Dihydrolipoyllysine-residue (2-methylpropanoyl)transferase] S-(3-methylbutanoyl)dihydrolipoyllysine. 3-Methyl-1-hydroxybutyl-ThPP + Enzyme N6-(lipoyl)lysine <=> [Dihydrolipoyllysine-residue (2-methylpropanoyl)transferase] S-(3-methylbutanoyl)dihydrolipoyllysine + Thiamin diphosphate (R07602, EC 1.2.4.4). Catalysed by 2-oxoisovalerate dehydrogenase E1 component subunit alpha: bckdha; 2-oxoisovalerate dehydrogenase E1 component subunit beta: bckdhb.
Links Thiamin diphosphate + (S)-3-Methyl-2-oxopentanoic acid and 2-Methyl-1-hydroxybutyl-ThPP. (S)-3-Methyl-2-oxopentanoic acid + Thiamin diphosphate <=> 2-Methyl-1-hydroxybutyl-ThPP + CO2 (R07603, EC 1.2.4.4). Catalysed by 2-oxoisovalerate dehydrogenase E1 component subunit alpha: bckdha; 2-oxoisovalerate dehydrogenase E1 component subunit beta: bckdhb.
Links 2-Methyl-1-hydroxybutyl-ThPP + Enzyme N6-(lipoyl)lysine and Thiamin diphosphate + [Dihydrolipoyllysine-residue (2-methylpropanoyl)transferase] S-(2-methylbutanoyl)dihydrolipoyllysine. 2-Methyl-1-hydroxybutyl-ThPP + Enzyme N6-(lipoyl)lysine <=> [Dihydrolipoyllysine-residue (2-methylpropanoyl)transferase] S-(2-methylbutanoyl)dihydrolipoyllysine + Thiamin diphosphate (R07604, EC 1.2.4.4). Catalysed by 2-oxoisovalerate dehydrogenase E1 component subunit alpha: bckdha; 2-oxoisovalerate dehydrogenase E1 component subunit beta: bckdhb.
Thiamin diphosphate + 2-Oxoadipate => 4-Carboxy-1-hydroxybutyryl-ThPP. 2-Oxoadipate + Thiamin diphosphate <=> 4-Carboxy-1-hydroxybutyryl-ThPP + CO2 (R13166, EC 1.2.4.-). Catalysed by 2-oxoadipate dehydrogenase E1 component: dhtkd1 (119893677), 119893755.
4-Carboxy-1-hydroxybutyryl-ThPP + Enzyme N6-(lipoyl)lysine <=> [Dihydrolipoyllysine-residue succinyltransferase] S-glutaryldihydrolipoyllysine + Thiamin diphosphate (R13167, EC 1.2.4.-). Catalysed by 2-oxoadipate dehydrogenase E1 component: dhtkd1, 119893755.
[Dihydrolipoyllysine-residue succinyltransferase] S-glutaryldihydrolipoyllysine => Enzyme N6-(dihydrolipoyl)lysine + Glutaryl-CoA. Glutaryl-CoA + Enzyme N6-(dihydrolipoyl)lysine <=> CoA + [Dihydrolipoyllysine-residue succinyltransferase] S-glutaryldihydrolipoyllysine (R02571, EC 2.3.1.61). Catalysed by 2-oxoglutarate dehydrogenase E2 component (dihydrolipoamide succinyltransferase): 119909549, dlst (119910367).
[Dihydrolipoyllysine-residue succinyltransferase] S-succinyldihydrolipoyllysine => Succinyl-CoA + Enzyme N6-(dihydrolipoyl)lysine. Succinyl-CoA + Enzyme N6-(dihydrolipoyl)lysine <=> CoA + [Dihydrolipoyllysine-residue succinyltransferase] S-succinyldihydrolipoyllysine (R02570, EC 2.3.1.61). Catalysed by 2-oxoglutarate dehydrogenase E2 component (dihydrolipoamide succinyltransferase): 119909549, dlst.
Lipoyl-AMP => Enzyme N6-(lipoyl)lysine. Lipoyl-AMP + Lipoyl-carrier protein E2 <=> Enzyme N6-(lipoyl)lysine + AMP (R12450). Catalysed by lipoyltransferase 1: lipt1.

[Modules complete in this genome]
Glycine cleavage system (M00621)
Pyruvate oxidation, pyruvate => acetyl-CoA (M00307)
Lipoic acid biosynthesis, eukaryotes, octanoyl-ACP => dihydrolipoyl-H (M00882)
Lipoic acid biosynthesis, animals and bacteria, octanoyl-ACP => dihydrolipoyl-H => dihydrolipoyl-E2 (M00883)
